Protoheme biosynthesis in Companilactobacillus nodensis DSM 19682 = JCM 14932 = NBRC 107160

Class: Porphyrin-containing compound metabolism. Proteins placed by automatic annotation (unreviewed entries).

Member: coproporphyrin ferrochelatase (EC 4.99.1.9). Genes: cpfC (FD03_GL001217, A0A0R1K6E5)
  Fe-coproporphyrin III + 2 H(+) = coproporphyrin III + Fe(2+) [RHEA:49572]
